MapMan bin: Cell cycle organisation > mitosis and meiosis > metaphase to anaphase transition > Anaphase-Promoting Complex/Cyclosome (APC/C)-dependent ubiquitination > activator protein (CDC20)
Species: Aegilops tauschii
Database: MapMan bin assignment (PLAZA 5.0)
Identifier: 13.3.3.1.4
Parent bin: Cell cycle organisation > mitosis and meiosis > metaphase to anaphase transition > Anaphase-Promoting Complex/Cyclosome (APC/C)-dependent ubiquitination

Genes assigned to this bin (4):
- AET2Gv20970400
- AET5Gv20466300
- AET5Gv20636600
- AET6Gv20685300
